Tricarboxylic acid cycle in Allocatelliglobosispora scoriae

Class: Carbohydrate metabolism. Proteins placed by automatic annotation (unreviewed entries).

Sub-pathway: (S)-malate from fumarate
Step 1 of 1: fumarate hydratase (EC 4.2.1.2). Genes: fumC (F4553_004091, A0A841BVC9)
  (S)-malate = fumarate + H2O [RHEA:12460]

Sub-pathway: isocitrate from oxaloacetate
Step 1 of 2: citrate synthase (unknown stereospecificity) (EC 2.3.3.16); citrate (Si)-synthase (EC 2.3.3.1). Genes: F4553_001400 (A0A841BMD9), F4553_003368 (A0A841BS15)
  oxaloacetate + acetyl-CoA + H2O = citrate + CoA + H(+) [RHEA:16845]
Step 2 of 2: aconitate hydratase (EC 4.2.1.3). Genes: F4553_006524 (A0A841C295)
  citrate = D-threo-isocitrate [RHEA:10336]

Sub-pathway: succinyl-CoA from 2-oxoglutarate (dehydrogenase route)
Step 1 of 1: dihydrolipoyllysine-residue succinyltransferase (EC 2.3.1.61); oxoglutarate dehydrogenase (succinyl-transferring) (EC 1.2.4.2). Genes: F4553_005186 (A0A841BRY1)
  N(6)-[(R)-dihydrolipoyl]-L-lysyl-[protein] + succinyl-CoA = N(6)-[(R)-S(8)-succinyldihydrolipoyl]-L-lysyl-[protein] + CoA [RHEA:15213]
  N(6)-[(R)-lipoyl]-L-lysyl-[protein] + 2-oxoglutarate + H(+) = N(6)-[(R)-S(8)-succinyldihydrolipoyl]-L-lysyl-[protein] + CO2 [RHEA:12188]

Sub-pathway: succinate from succinyl-CoA (ligase route)
Step 1 of 1: succinate--CoA ligase (ADP-forming) (EC 6.2.1.5); succinate--CoA ligase (GDP-forming) (EC 6.2.1.4). Genes: sucC (F4553_004963, A0A841BTQ5), sucD (F4553_004962, A0A841BXC9)
  succinate + ATP + CoA = succinyl-CoA + ADP + phosphate [RHEA:17661]
  GTP + succinate + CoA = succinyl-CoA + GDP + phosphate [RHEA:22120]

Not placed at a step:
Other members. Genes: F4553_005121 (A0A841BY76)
